L-serine biosynthesis in Methanobrevibacter curvatus

Class: Amino-acid biosynthesis. Proteins placed by automatic annotation (unreviewed entries).

Sub-pathway: L-serine from 3-phospho-D-glycerate
Step 1 of 3: phosphoglycerate dehydrogenase (EC 1.1.1.95). Genes: serA (MBCUR_06480, A0A166C1D5)
  (2R)-3-phosphoglycerate + NAD(+) = 3-phosphooxypyruvate + NADH + H(+) [RHEA:12641]

Not placed at a step:
Other members. Genes: serB (MBCUR_07000, A0A166BJE8)
